IMP biosynthesis via salvage pathway in Demequina mangrovi

Class: Purine metabolism. Proteins placed by automatic annotation (unreviewed entries).

Sub-pathway: IMP from hypoxanthine
Step 1 of 1: hypoxanthine phosphoribosyltransferase (EC 2.4.2.8). Genes: SAMN05421637_1698 (A0A1H6YS67)
  IMP + diphosphate = hypoxanthine + 5-phospho-alpha-D-ribose 1-diphosphate [RHEA:17973]
  GMP + diphosphate = guanine + 5-phospho-alpha-D-ribose 1-diphosphate [RHEA:25424]
